Glutamine biosynthesis in Comamonas thiooxydans CNB-1

Genome GCF_000093145.3 (Betaproteobacteria); 6 of 6 orthologous groups present.

- GdhA, Glutamate dehydrogenase (COG0334; EC 1.4.1.2;EC 1.4.1.4): CTCNB1_RS00595 (WP_012836621.1, 435 aa), CTCNB1_RS05600 (WP_003064453.1, 448 aa)
- GlnA, Glutamine synthetase (COG0174; EC 6.3.1.2): CTCNB1_RS16820 (WP_003063782.1, 471 aa)
- GltB1, Glutamate synthase domain 1 (COG0067; EC 1.4.1.13): CTCNB1_RS03480 (WP_012837052.1, 1578 aa)
- GltB2, Glutamate synthase domain 2 (COG0069; EC 1.4.1.13): CTCNB1_RS03480 (WP_012837052.1, 1578 aa), CTCNB1_RS22865 (WP_012840136.1, 582 aa)
- GltB3, Glutamate synthase domain 3 (COG0070; EC 1.4.1.13): CTCNB1_RS03480 (WP_012837052.1, 1578 aa)
- GltD, NADPH-dependent glutamate synthase small chain (COG0493; EC 1.4.1.13): CTCNB1_RS03485 (WP_012837053.1, 491 aa), CTCNB1_RS06740 (WP_012837513.1, 708 aa), CTCNB1_RS06745 (WP_012837514.1, 671 aa)
